Sulfur metabolism - Dietzia lutea
KEGG pathway dlu00920
Organism: Dietzia lutea (Prokaryotes > Bacteria > Actinomycetota > Dietzia)
Genes are placed on KEGG's reference pathway by orthology. The organism may not use every step.
Class: Metabolism > Energy metabolism

Assimilatory sulfate reduction, sulfate => H2S (module M00176, complete in this genome)
Step 1: Sulfate <=> Adenylyl sulfate. ATP + Sulfate <=> Diphosphate + Adenylyl sulfate (R00529, EC 2.7.7.4). Catalysed by bifunctional enzyme CysN/CysC: A6035_12320; sulfate adenylyltransferase subunit 2: A6035_12325.
Step 2: Adenylyl sulfate => 3'-Phosphoadenylyl sulfate. ATP + Adenylyl sulfate <=> ADP + 3'-Phosphoadenylyl sulfate (R00509, EC 2.7.1.25). Catalysed by bifunctional enzyme CysN/CysC: A6035_12320.
Step 3: 3'-Phosphoadenylyl sulfate => Sulfite. Thioredoxin + 3'-Phosphoadenylyl sulfate <=> Thioredoxin disulfide + Sulfite + Adenosine 3',5'-bisphosphate (R02021, EC 1.8.4.8). Catalysed by phosphoadenosine phosphosulfate reductase: A6035_01225.
Step 4: Sulfite <=> Hydrogen sulfide. Hydrogen sulfide + 6 Oxidized ferredoxin + 3 H2O <=> Sulfite + 6 Reduced ferredoxin + 6 H+ (R00859, EC 1.8.7.1). Catalysed by sulfite reductase (ferredoxin): A6035_01220.

Cysteine biosynthesis, serine => cysteine (module M00021, complete in this genome)
Step 1: L-Serine => O-Acetyl-L-serine. L-Serine + Acetyl-CoA <=> O-Acetyl-L-serine + CoA (R00586, EC 2.3.1.30). Catalysed by serine O-acetyltransferase: A6035_01420, A6035_15415.
Step 2: O-Acetyl-L-serine + Hydrogen sulfide => L-Cysteine. O-Acetyl-L-serine + Hydrogen sulfide <=> L-Cysteine + Acetate (R00897, EC 2.5.1.47). Catalysed by cysteine synthase: A6035_01425.

Further reactions
3'-Phosphoadenylyl sulfate => Adenylyl sulfate. 3'-Phosphoadenylyl sulfate + H2O <=> Adenylyl sulfate + Orthophosphate (R00508, EC 3.1.3.7). Catalysed by 3'(2'), 5'-bisphosphate nucleotidase: A6035_03450, A6035_11135, A6035_12300; bifunctional oligoribonuclease and PAP phosphatase NrnA: A6035_08730.
O-Succinyl-L-homoserine + Hydrogen sulfide => Succinate + L-Homocysteine. O-Succinyl-L-homoserine + Hydrogen sulfide <=> L-Homocysteine + Succinate (R01288, EC 2.5.1.-). Catalysed by O-succinylhomoserine sulfhydrylase: A6035_14150.
Hydrogen sulfide => Polysulfide. n Hydrogen sulfide + n Quinone <=> Polysulfide + n Hydroquinone (R10152, EC 1.8.5.4). Catalysed by sulfide:quinone oxidoreductase: A6035_12415.
Thiosulfate => Sulfite. Thiosulfate + Cyanide ion <=> Sulfite + Thiocyanate (R01931, EC 2.8.1.1). Catalysed by thiosulfate/3-mercaptopyruvate sulfurtransferase: A6035_03940, A6035_11245, A6035_14310.
L-Homoserine => O-Succinyl-L-homoserine. Succinyl-CoA + L-Homoserine <=> CoA + O-Succinyl-L-homoserine (R01777, EC 2.3.1.46). Catalysed by homoserine O-acetyltransferase/O-succinyltransferase: A6035_04585.
Alkanesulfonate => Sulfite. Alkanesulfonate + Reduced FMN + Oxygen <=> Aldehyde + FMN + Sulfite + H2O (R07210, EC 1.14.14.5). Catalysed by FMN reductase: A6035_10175.
Methanesulfonic acid => Sulfite. Methanesulfonic acid + Reduced FMN + Oxygen <=> FMN + Sulfite + H2O + Formaldehyde (R10206, EC 1.14.14.34, 1.14.14.5). Catalysed by FMN reductase: A6035_10175.

Modules complete in this genome
Cysteine biosynthesis, serine => cysteine (M00021)
Assimilatory sulfate reduction, sulfate => H2S (M00176)
